Organism: Rattus norvegicus (translated from human by orthology)
Evidence: text mining, prediction, high-throughput screens or automatic expansion of pathway diagrams; not curated as such by hand

Text-mined or predicted regulation:
1. Transcription factors without a cited paper, each regulates transcription of [this gene product]: A0A8I5ZMQ8 [PAZAR, DoRothEA confidence D]; Runx1 [HOCOMOCO, PAZAR, DoRothEA confidence C]; Zfp263 [ENCODE-proximal]

Target: A6IGI3
Identifier: A6IGI3